A KEGG organism pathway
Organism: Neodiprion fabricii (Eukaryotes > Animals > Insects > Hymenoptera)
Projected from a reference pathway through KEGG orthologs, so not all of it need apply to this organism.

Reactions:
* 1-Methylxanthine => 1-Methyluric acid. 1-Methylxanthine + H2O + Oxygen <=> 1-Methyluric acid + Hydrogen peroxide (R07942, EC 1.17.3.2). Catalysed by xanthine dehydrogenase/oxidase: ry (124177120), 124184089.
* 1,3,7-Trimethyluric acid => 3,6,8-Trimethylallantoin. 1,3,7-Trimethyluric acid + Oxygen + 2 H2O <=> 3,6,8-Trimethylallantoin + CO2 + Hydrogen peroxide (R07981, EC 1.7.3.3). Catalysed by urate oxidase: 124175071.
* 1,7-Dimethylxanthine => 1,7-Dimethyluric acid. 1,7-Dimethylxanthine + Oxygen + H2O <=> 1,7-Dimethyluric acid + Hydrogen peroxide (R07977, EC 1.17.3.2). Catalysed by xanthine dehydrogenase/oxidase: ry, 124184089.
* Theobromine => 3,7-Dimethyluric acid. Theobromine + H2O + Oxygen <=> 3,7-Dimethyluric acid + Hydrogen peroxide (R07978, EC 1.17.3.2). Catalysed by xanthine dehydrogenase/oxidase: ry, 124184089.
* 7-Methylxanthine => 7-Methyluric acid. 7-Methylxanthine + Oxygen + H2O <=> 7-Methyluric acid + Hydrogen peroxide (R07979, EC 1.17.3.2). Catalysed by xanthine dehydrogenase/oxidase: ry, 124184089.

Name of this pathway: Caffeine metabolism - Neodiprion fabricii
KEGG pathway nfb00232
Class: Metabolism > Biosynthesis of other secondary metabolites
